Biotin biosynthesis in Candidatus Syntrophocurvum alkaliphilum

Genome GCF_009734445.1 (Clostridia); 3 of 8 orthologous groups present.

- UbiE, Ubiquinone/menaquinone biosynthesis C-methylase UbiE/MenG (COG2226): SYNTR_RS00090 (WP_156202588.1, 229 aa), SYNTR_RS00160 (WP_156202601.1, 219 aa), SYNTR_RS01820 (WP_197079154.1, 190 aa), SYNTR_RS11480 (WP_197079124.1, 266 aa)
- BioB, Biotin synthase (COG0502; EC 2.8.1.6): SYNTR_RS03785 (WP_156203274.1, 355 aa)
  (4R,5S)-dethiobiotin + (sulfur carrier)-SH + 2 reduced [2Fe-2S]-[ferredoxin] + 2 S-adenosyl-L-methionine = (sulfur carrier)-H + biotin + 2 5'-deoxyadenosine + 2 L-methionine + 2 oxidized [2Fe-2S]-[ferredoxin]
- BirA2, Biotin-protein ligase (COG0340; EC 6.3.4.15): SYNTR_RS02395 (WP_156203020.1, 321 aa)
  biotin + L-lysyl-[protein] + ATP = N(6)-biotinyl-L-lysyl-[protein] + AMP + diphosphate + H(+)
Not found in this genome: CypX (COG2124), BioW (COG1424), BioF (COG0156), BioA (COG0161), BioD (COG0132)
